Glycolysis in Methylophilus medardicus

Class: Carbohydrate degradation. Proteins placed by automatic annotation (unreviewed entries).

Sub-pathway: D-glyceraldehyde 3-phosphate and glycerone phosphate from D-glucose
Step 2 of 4: glucose-6-phosphate isomerase (EC 5.3.1.9). Genes: pgi (FIU01_05660, A0A5B8CRX4)
  alpha-D-glucose 6-phosphate = beta-D-fructose 6-phosphate [RHEA:11816]
Step 4 of 4: fructose-bisphosphate aldolase (EC 4.1.2.13). Genes: FIU01_09380 (A0A5B8CTS1)
  beta-D-fructose 1,6-bisphosphate = D-glyceraldehyde 3-phosphate + dihydroxyacetone phosphate [RHEA:14729]

Sub-pathway: D-glyceraldehyde 3-phosphate from glycerone phosphate
Step 1 of 1: triose-phosphate isomerase (EC 5.3.1.1). Genes: tpiA (FIU01_04225, A0A5B8CR94), tpiA (FIU01_09375, A0A5B8CTY5), tpiA (FIU01_09505, A0A5B8CUI1)
  D-glyceraldehyde 3-phosphate = dihydroxyacetone phosphate [RHEA:18585]

Sub-pathway: pyruvate from D-glyceraldehyde 3-phosphate
Step 2 of 5: phosphoglycerate kinase (EC 2.7.2.3). Genes: pgk (FIU01_02270, A0A5B8CQD0)
  (2R)-3-phosphoglycerate + ATP = (2R)-3-phospho-glyceroyl phosphate + ADP [RHEA:14801]
Step 3 of 5: phosphoglycerate mutase (2,3-diphosphoglycerate-dependent) (EC 5.4.2.11); phosphoglycerate mutase (2,3-diphosphoglycerate-independent) (EC 5.4.2.12). Genes: gpmI (FIU01_02730, A0A5B8CQN0)
  (2R)-2-phosphoglycerate = (2R)-3-phosphoglycerate [RHEA:15901]
Step 4 of 5: phosphopyruvate hydratase (EC 4.2.1.11). Genes: eno (FIU01_05190, A0A5B8CSB0)
  (2R)-2-phosphoglycerate = phosphoenolpyruvate + H2O [RHEA:10164]
